Organism: Helianthus annuus
Source: MapMan bin assignment (PLAZA 5.0)

Genes assigned to this bin (7):
HanXRQChr00c0020g0571101, HanXRQChr04g0121351, HanXRQChr05g0155311, HanXRQChr06g0171451, HanXRQChr09g0252491, HanXRQChr14g0440361, HanXRQChr14g0462481

MapMan bin: Nutrient uptake > metal homeostasis > reduction-based strategy uptake > metal ion-chelate reductase (FRO)
Identifier: 25.4.1.1
Parent bin: Nutrient uptake > metal homeostasis > reduction-based strategy uptake
